# Phagosome - Pongo pygmaeus (Bornean orangutan)
KEGG pathway ppyg04145
Organism: Pongo pygmaeus (Bornean orangutan) (Eukaryotes > Animals > Mammals > Primates)
Derived from the reference map by orthology, which does not show that the pathway is active here.
Class: Cellular Processes > Transport and catabolism

Phagocytosis is the process of taking in relatively large particles by a cell, and is a central mechanism in the tissue remodeling, inflammation, and defense against infectious agents. A phagosome is formed when the specific receptors on the phagocyte surface recognize ligands on the particle surface. After formation, nascent phagosomes progressively acquire digestive characteristics. This maturation of phagosomes involves regulated interaction with the other membrane organelles, including recycling endosomes, late endosomes and lysosomes. The fusion of phagosomes and lysosomes releases toxic products that kill most bacteria and degrade them into fragments. However, some bacteria have strategies to escape the bactericidal mechanisms associated with phagocytosis and survive within host phagocytes.

## Interactions and regulation (reference wiring, genes placed by orthology)
- Key: -> activation, -| inhibition, => induced expression, =| repressed expression, --- binding, -+- dissociation, ..> indirect effect, -/- lost interaction, ... state change.
- the complex of EEA1 + RAB5A group (RAB5A, RAB5B, RAB5C, 129040898 [RAB5A]) --- PIK3C3
- the complex of DYNC1H1 group (DYNC1H1, DYNC2H1, DYNC1I2, DYNC1I1) + RAB7A/RAB7B + RILP --- the complex of TUBA1A group (TUBA1A, TUBA8, TUBAL3, 129009401 [TUBA], 129009403 [TUBA], 129011855 [TUBA], 129022341 [TUBA], 129031836 [TUBA], 129032082 [TUBA], 129044528 [TUBA], 134737991 [TUBA]) + TUBB8 group (TUBB8, TUBB6, TUBB4A, TUBB1, TUBB, TUBB2A, TUBB4B, 129015191 [TUBB], 129039563 [TUBB], 129044269 [TUBB])
- TUBA1A group --- TUBB8 group

## Genes
- PIK3C3 (129018720): (RefSeq) phosphatidylinositol 3-kinase catalytic subunit type 3 isoform X1 [K00914; EC 2.7.1.137]
- PIKFYVE (129031410): (RefSeq) 1-phosphatidylinositol 3-phosphate 5-kinase isoform X4 [K00921; EC 2.7.1.150]
- PIK3CD (129008277): (RefSeq) phosphatidylinositol 4,5-bisphosphate 3-kinase catalytic subunit delta isoform isoform X1 [K00922; EC 2.7.1.153]
- PIK3CB (129033450): (RefSeq) phosphatidylinositol 4,5-bisphosphate 3-kinase catalytic subunit beta isoform isoform X1 [K00922; EC 2.7.1.153]
- PIK3CA (129034089): (RefSeq) phosphatidylinositol 4,5-bisphosphate 3-kinase catalytic subunit alpha isoform [K00922; EC 2.7.1.153]
- ALPL (129011926): (RefSeq) alkaline phosphatase, tissue-nonspecific isozyme isoform X1 [K01077; EC 3.1.3.1]
- ALPP (129031340): (RefSeq) alkaline phosphatase, placental type [K01077; EC 3.1.3.1]
- 129031341: alkaline phosphatase, germ cell type [K01077; EC 3.1.3.1]
- 129031342: intestinal-type alkaline phosphatase [K01077; EC 3.1.3.1]
- CTSG (129012916): cathepsin G [K01319; EC 3.4.21.20]
- ELANE (129026101): (RefSeq) neutrophil elastase [K01327; EC 3.4.21.37]
- PRTN3 (129026100): (RefSeq) myeloblastin [K01350; EC 3.4.21.76]
- CTSB (129042748): (RefSeq) cathepsin B isoform X1 [K01363; EC 3.4.22.1]
- CTSL (129044603): (RefSeq) procathepsin L isoform X1 [K01365; EC 3.4.22.15]
- 129044604: putative inactive cathepsin L-like protein CTSL3P [K01365; EC 3.4.22.15]
- CTSS (129029728): (RefSeq) cathepsin S [K01368; EC 3.4.22.27]
- CTSK (129029729): (RefSeq) cathepsin K [K01371; EC 3.4.22.38]
- CTSD (129007338): (RefSeq) cathepsin D [K01379; EC 3.4.23.5]
- MMP8 (129008951): (RefSeq) neutrophil collagenase isoform X1 [K01402; EC 3.4.24.34]
- MMP9 (129021788): (RefSeq) matrix metalloproteinase-9 [K01403; EC 3.4.24.35]
- DNM3 (129016666): (RefSeq) dynamin-3 isoform X1 [K01528; EC 3.6.5.5]
- DNM1 (129043868): (RefSeq) dynamin-1 isoform X2 [K01528; EC 3.6.5.5]
- ATP6V1H (129042377): V-type H+-transporting ATPase subunit H [K02144]
- ATP6V1A (129033880): (RefSeq) V-type proton ATPase catalytic subunit A [K02145; EC 7.1.2.2]
- ATP6V0D1 (129015630): V-type H+-transporting ATPase subunit d [K02146]
- ATP6V0D2 (129043097): V-type H+-transporting ATPase subunit d [K02146]
- ATP6V1B1 (129030680): V-type H+-transporting ATPase subunit B [K02147]
- ATP6V1B2 (129042470): V-type H+-transporting ATPase subunit B [K02147]
- ATP6V1C2 (129030683): V-type H+-transporting ATPase subunit C [K02148]
- ATP6V1C1 (129042511): V-type H+-transporting ATPase subunit C [K02148]
- ATP6V1D (129012691): V-type H+-transporting ATPase subunit D [K02149]
- ATP6V1E1 (129023038): V-type H+-transporting ATPase subunit E [K02150]
- ATP6V1E2 (129025372): V-type H+-transporting ATPase subunit E [K02150]
- 129009845: V-type H+-transporting ATPase subunit F [K02151]
- ATP6V1F (129040353): V-type H+-transporting ATPase subunit F [K02151]
- 129006085: V-type H+-transporting ATPase subunit G [K02152]
- 129013254: V-type H+-transporting ATPase subunit G [K02152]
- ATP6V1G3 (129032395): V-type H+-transporting ATPase subunit G [K02152]
- 129033493: V-type H+-transporting ATPase subunit G [K02152]
- ATP6V1G2 (129038254): V-type H+-transporting ATPase subunit G [K02152]
- ATP6V1G1 (129044194): V-type H+-transporting ATPase subunit G [K02152]
- 129007271: V-type H+-transporting ATPase subunit e [K02153]
- 129033618: V-type H+-transporting ATPase subunit e [K02153]
- ATP6V0E1 (129036984): V-type H+-transporting ATPase subunit e [K02153]
- 129040110: V-type H+-transporting ATPase subunit e [K02153]
- TCIRG1 (129007204): V-type H+-transporting ATPase subunit a [K02154]
- ATP6V0A2 (129010135): V-type H+-transporting ATPase subunit a [K02154]
- ATP6V0A1 (129017276): V-type H+-transporting ATPase subunit a [K02154]
- ATP6V0A4 (129040318): V-type H+-transporting ATPase subunit a [K02154]
- ATP6V0C (129015995): V-type H+-transporting ATPase 16kDa proteolipid subunit [K02155]
- 129016773: V-type H+-transporting ATPase 16kDa proteolipid subunit [K02155]
- PIK3R2 (129020276): phosphoinositide-3-kinase regulatory subunit alpha/beta/delta [K02649]
- PIK3R1 (129036613): phosphoinositide-3-kinase regulatory subunit alpha/beta/delta [K02649]
- PIK3R3 (129037454): phosphoinositide-3-kinase regulatory subunit alpha/beta/delta [K02649]
- ATP6V0B (129038313): V-type H+-transporting ATPase 21kDa proteolipid subunit [K03661]
- ATP6AP1 (129023943): V-type H+-transporting ATPase S1 subunit [K03662]
- C3 (129019382): complement C3 [K03990]
- 129006258: mannose-binding protein A [K03991]
- MBL2 (129006636): (RefSeq) mannose-binding protein C [K03991]
- CR1 (129035459): complement component (3b/4b) receptor 1 [K04011]
- CD14 (129037285): monocyte differentiation antigen CD14 [K04391]
- 129024652: Ras-related C3 botulinum toxin substrate 1 [K04392]
- RAC1 (129041044): Ras-related C3 botulinum toxin substrate 1 [K04392]
- DCTN1 (129030655): dynactin 1 [K04648]
- THBS3 (129018051): thrombospondin 2/3/4/5 [K04659]
- COMP (129020530): thrombospondin 2/3/4/5 [K04659]
- THBS4 (129037360): thrombospondin 2/3/4/5 [K04659]
- THBS2 (129038731): thrombospondin 2/3/4/5 [K04659]
- CFTR (129040730): (RefSeq) cystic fibrosis transmembrane conductance regulator [K05031; EC 5.6.1.6]
- 129042622: defensin, alpha [K05230]
- 129042629: defensin, alpha [K05230]
- DEFA4 (129042766): defensin, alpha [K05230]
- 129042784: defensin, alpha [K05230]
- 129043039: defensin, alpha [K05230]
- 129043040: defensin, alpha [K05230]
- 129043041: defensin, alpha [K05230]
- DEFA6 (129043054): defensin, alpha [K05230]
- TLR1 (129035337): toll-like receptor 1 [K05398]
- TAP1 (129038174): (RefSeq) antigen peptide transporter 1 [K05653; EC 7.4.2.14]
- TAP2 (129038030): (RefSeq) antigen peptide transporter 2 [K05654; EC 7.4.2.14]
- 129006835: actin beta/gamma 1 [K05692]
- ACTG1 (129018371): actin beta/gamma 1 [K05692]
- ACTB (129041019): actin beta/gamma 1 [K05692]
- ITGB1 (129006069): integrin beta 1 [K05719]
- SYK (129043982): (RefSeq) tyrosine-protein kinase SYK isoform X1 [K05855; EC 2.7.10.2]
- CD36 (129040361): CD36 antigen [K06259]
- ITGAM (129015874): integrin alpha M [K06461]
- 129036148: low affinity immunoglobulin gamma Fc receptor III [K06463]
- ITGB2 (129022408): integrin beta 2 [K06464]
- FCGR2A (129036184): low affinity immunoglobulin gamma Fc receptor II-a [K06472]
- ITGA2 (129037220): integrin alpha 2 [K06481]
- ITGA5 (129010667): integrin alpha 5 [K06484]
- ITGAV (129031423): integrin alpha V [K06487]
- ITGB3 (129017920): integrin beta 3 [K06493]
- CD63 (129009294): CD63 antigen [K06497]
- FCGR1A (129028589): high affinity immunoglobulin gamma Fc receptor I [K06498]
- FCAR (129020036): CD89 antigen [K06513]
- LAMP1 (129011820): lysosomal-associated membrane protein 1/2 [K06528]
- LAMP2 (129024493): lysosomal-associated membrane protein 1/2 [K06528]
- MSR1 (129043001): macrophage scavenger receptor 1 [K06558]
- MRC1 (129006384): (RefSeq) macrophage mannose receptor 1 isoform X1 [K06560]
- MRC2 (129017926): (RefSeq) C-type mannose receptor 2 [K06560]
- PLA2R1 (129031473): (RefSeq) secretory phospholipase A2 receptor isoform X1 [K06560]
- 129020370: CD209 antigen isoform X1 [K06563]
- 129020371: CD209 antigen-like protein 2 isoform X1 [K06563]
- 129020766: C-type lectin domain family 4 member M-like [K06563]
- ITGB5 (129033028): integrin beta 5 [K06588]
- 129037895: MHC class I antigen [K06751]
- 129038112: MHC class I antigen [K06751]
- 129038113: MHC class I antigen [K06751]
- 129038117: MHC class I antigen [K06751]
- 129038150: MHC class I antigen [K06751]
- 129039297: MHC class I antigen [K06751]
- 129039300: MHC class I antigen [K06751]
- 129039301: MHC class I antigen [K06751]
- 129039302: MHC class I antigen [K06751]
- 129039303: MHC class I antigen [K06751]
- 134739790: MHC class I antigen [K06751]
- 129038027: MHC class II antigen [K06752]
- 129038028: MHC class II antigen [K06752]
- 129038029: MHC class II antigen [K06752]
- 129038031: MHC class II antigen [K06752]
- 129038032: MHC class II antigen [K06752]
- 129038210: MHC class II antigen [K06752]
- 129038211: MHC class II antigen [K06752]
- 129038212: MHC class II antigen [K06752]
- 129039023: MHC class II antigen [K06752]
- 129039456: MHC class II antigen [K06752]
- 129039458: MHC class II antigen [K06752]
- 129039459: MHC class II antigen [K06752]
- 129039460: MHC class II antigen [K06752]
- 129039609: MHC class II antigen [K06752]
- 129039611: MHC class II antigen [K06752]
- SEC61G (129041273): protein transport protein SEC61 subunit gamma and related proteins [K07342]
- 129009401: tubulin alpha [K07374]
- TUBA1A (129009402): tubulin alpha [K07374]
- 129009403: tubulin alpha [K07374]
- 129011855: tubulin alpha [K07374]
- 129022341: tubulin alpha [K07374]
- TUBA8 (129023451): tubulin alpha [K07374]
- 129031836: tubulin alpha [K07374]
- 129032082: tubulin alpha [K07374]
- 129044528: tubulin alpha [K07374]
- TUBAL3 (129045191): tubulin alpha [K07374]
- 134737991: tubulin alpha [K07374]
- TUBB8 (129006074): tubulin beta [K07375]
- 129015191: tubulin beta [K07375]
- TUBB6 (129018737): tubulin beta [K07375]
- TUBB4A (129020006): tubulin beta [K07375]
- TUBB1 (129021775): tubulin beta [K07375]
- TUBB (129038462): tubulin beta [K07375]
- TUBB2A (129039562): tubulin beta [K07375]
- 129039563: tubulin beta [K07375]
- 129044269: tubulin beta [K07375]
- TUBB4B (129044512): tubulin beta [K07375]
- RAC2 (129023033): Ras-related C3 botulinum toxin substrate 2 [K07860]
- RAB27A (129014475): Ras-related protein Rab-27A [K07885]
- RAB27B (129018729): Ras-related protein Rab-27B [K07886]
- RAB5A (129032546): Ras-related protein Rab-5A [K07887]
- 129040898: Ras-related protein Rab-5A [K07887]
- RAB5B (129009304): Ras-related protein Rab-5B [K07888]
- RAB5C (129017266): Ras-related protein Rab-5C [K07889]
- RAB7A (129033507): Ras-related protein Rab-7A [K07897; EC 3.6.5.2]
- RAB7B (129014776): Ras-related protein Rab-7B [K07898]
- CYBA (129015797): cytochrome b-245, alpha polypeptide [K08009]
- NCF2 (129009804): neutrophil cytosolic factor 2 [K08010]
- NCF1 (129041221): neutrophil cytosolic factor 1 [K08011]
- NCF4 (129023590): neutrophil cytosolic factor 4 [K08012]
- CANX (129037366): (RefSeq) calnexin isoform X2 [K08054]
- CALR (129020180): (RefSeq) calreticulin [K08057]
- PIK3R4 (129033977): (RefSeq) phosphoinositide 3-kinase regulatory subunit 4 [K08333; EC 2.7.11.1]
- BECN1 (129017297): beclin [K08334]
- BECN2 (129041438): beclin [K08334]
- ATG12 (129036856): ubiquitin-like protein ATG12 [K08336]
- ATG7 (129033194): ubiquitin-like modifier-activating enzyme ATG7 [K08337]
- ATG5 (129037802): autophagy-related protein 5 [K08339]
- GABARAPL1 (129010083): GABA(A) receptor-associated protein [K08341]
- GABARAPL2 (129015484): GABA(A) receptor-associated protein [K08341]
- GABARAP (129017478): GABA(A) receptor-associated protein [K08341]
- ATG4D (129020080): (RefSeq) cysteine protease ATG4D isoform X1 [K08342; EC 3.4.22.-]
- ATG4A (129024661): (RefSeq) cysteine protease ATG4A isoform X1 [K08342; EC 3.4.22.-]
- ATG4B (129031293): (RefSeq) cysteine protease ATG4B isoform X1 [K08342; EC 3.4.22.-]
- ATG4C (129034816): (RefSeq) cysteine protease ATG4C isoform X1 [K08342; EC 3.4.22.-]
- ATG3 (129032577): ubiquitin-like-conjugating enzyme ATG3 [K08343]
- STX7 (129038450): syntaxin 7 [K08488]
- STX18 (129034745): syntaxin 18 [K08492]
- SNAP23 (129014605): synaptosomal-associated protein 23 [K08508]
- VAMP7 (129025065): vesicle-associated membrane protein 7 [K08515]
- SEC22B (129040578): vesicle transport protein SEC22 [K08517]
- OLR1 (129010091): (RefSeq) oxidized low-density lipoprotein receptor 1 [K08763]
- SEC61B (129043778): protein transport protein SEC61 subunit beta [K09481]
- COLEC12 (129018658): (RefSeq) collectin-12 isoform X4 [K10062]
- COLEC11 (129030283): (RefSeq) collectin-11 isoform X2 [K10066]
- 129006246: pulmonary surfactant-associated protein A2-like isoform X1 [K10067]
- SFTPA2 (129006286): pulmonary surfactant-associated protein A2 isoform X1 [K10067]
- SFTPD (129006273): (RefSeq) pulmonary surfactant-associated protein D [K10068]
- CLEC7A (129010090): (RefSeq) C-type lectin domain family 7 member A isoform X1 [K10074]
- M6PR (129009426): (RefSeq) cation-dependent mannose-6-phosphate receptor isoform X1 [K10089]
- FCN3 (129042579): (RefSeq) ficolin-3 [K10104]
- FCN2 (129043758): (RefSeq) ficolin-2 [K10104]
- FCN1 (129043986): (RefSeq) ficolin-1 [K10104]
- TLR2 (129035412): toll-like receptor 2 [K10159]
- TLR4 (129044357): toll-like receptor 4 [K10160]
- TLR6 (129035336): toll-like receptor 6 [K10169]
- DYNC1H1 (129012590): dynein cytoplasmic 1 heavy chain [K10413]
- DYNC2H1 (129007386): dynein cytoplasmic 2 heavy chain [K10414]
- DYNC1I2 (129031124): dynein cytoplasmic 1 intermediate chain [K10415]
- DYNC1I1 (129040996): dynein cytoplasmic 1 intermediate chain [K10415]
- DYNC2LI1 (129030339): dynein cytoplasmic 2 light intermediate chain [K10417]
- DYNLL1 (129010427): dynein light chain LC8-type [K10418]
- 129013132: dynein light chain LC8-type [K10418]
- DYNLL2 (129017411): dynein light chain LC8-type [K10418]
- DYNLRB2 (129015351): dynein light chain roadblock-type [K10419]
- DYNLRB1 (129021406): dynein light chain roadblock-type [K10419]
- DYNLT3 (129025148): dynein light chain Tctex-type 1/3 [K10420]
- DYNLT1 (129037920): dynein light chain Tctex-type 1/3 [K10420]
- DCTN2 (129010948): dynactin 2 [K10424]
- DCTN3 (129044665): dynactin 3 [K10425]
- DCTN4 (129036537): dynactin 4 [K10426]
- 129014054: dynactin 5 [K10427]
- DCTN5 (129015299): dynactin 5 [K10427]
- DCTN6 (129042221): dynactin 6 [K10428]
- 129010433: microtubule-associated protein 1 light chain [K10435]
- MAP1LC3B (129015410): microtubule-associated protein 1 light chain [K10435]
- MAP1LC3A (129021407): microtubule-associated protein 1 light chain [K10435]
- MAP1LC3C (129041444): microtubule-associated protein 1 light chain [K10435]
- 129044273: microtubule-associated protein 1 light chain [K10435]
- MPO (129017404): (RefSeq) myeloperoxidase [K10789; EC 1.11.2.2]
- SEC61A2 (129006408): protein transport protein SEC61 subunit alpha [K10956]
- SEC61A1 (129033494): protein transport protein SEC61 subunit alpha [K10956]
- ANPEP (129013742): (RefSeq) aminopeptidase N [K11140; EC 3.4.11.2]
- HGS (129017792): hepatocyte growth factor-regulated tyrosine kinase substrate [K12182]
- EEA1 (129009655): early endosome antigen 1 [K12478]
- FCGR2B (129036201): low affinity immunoglobulin gamma Fc receptor II-b [K12560]
- NOS1 (129010490): (RefSeq) nitric oxide synthase 1 isoform X1 [K13240; EC 1.14.13.39]
- STX4 (129016320): syntaxin 4 [K13502]
- VAMP2 (129016930): vesicle-associated membrane protein 2 [K13504]
- VAMP3 (129008723): vesicle-associated membrane protein 3 [K13505]
- STX12 (129042443): syntaxin 12/13 [K13813]
- CORO1A (129015840): coronin-1A [K13882]
- RILP (129018259): Rab-interacting lysosomal protein [K13883]
- MARCO (129031906): macrophage receptor with collagenous structure [K13884]
- SCARB1 (129009748): scavenger receptor class B, member 1 [K13885]
- LYZ (129009855): (RefSeq) lysozyme C [K13915; EC 3.2.1.17]
- ACTR1A (129006755): centractin [K16575]
- ACTR1B (129030521): centractin [K16575]
- ACTR10 (129012479): actin-related protein 10 [K16576]
- THBS1 (129013959): thrombospondin 1 [K16857]
- LTF (129033944): lactotransferrin [K17283; EC 3.4.21.-]
- ATG16L1 (129031638): autophagy-related protein 16-1 [K17890]
- RUBCN (129032768): run domain Beclin-1 interacting and cysteine-rich containing protein [K19330]
- RABGEF1 (129040485): Rab5 GDP/GTP exchange factor [K20131]
- OSBPL1A (129018837): oxysterol-binding protein-related protein 1/2 [K20174]
- OSBPL2 (129021937): oxysterol-binding protein-related protein 1/2 [K20174]
- VPS11 (129009025): vacuolar protein sorting-associated protein 11 [K20179]
- VPS16 (129021364): vacuolar protein sorting-associated protein 16 [K20180]
- VPS18 (129013703): vacuolar protein sorting-associated protein 18 [K20181]
- VPS33A (129009250): vacuolar protein sorting-associated protein 33A [K20182]
- VPS39 (129014598): Vam6/Vps39-like protein vacuolar protein sorting-associated protein 39 [K20183]
- VPS41 (129040348): vacuolar protein sorting-associated protein 41 [K20184]
- MON1B (129015559): vacuolar fusion protein MON1 [K20195]
- MON1A (129033418): vacuolar fusion protein MON1 [K20195]
- ATG16L2 (129008536): autophagy-related protein 16-2 [K20868]
- LCN2 (129043864): lipocalin 2 [K21129]
- UVRAG (129008080): UV radiation resistance-associated gene protein [K21249]
- CYBB (129025088): NADPH oxidase 2 [K21421; EC 1.-.-.-]
- HVCN1 (129010560): voltage-gated hydrogen channel 1 [K22644]
- DNM2 (129020087): (RefSeq) dynamin-2 isoform X1 [K23484; EC 3.6.5.5]
- AZU1 (129026068): (RefSeq) azurocidin [K24665]
- TIMD4 (129036792): T-cell immunoglobulin and mucin domain-containing protein 4 [K26936]
- 129041028: vacuolar fusion protein CCZ1, animal type [K27045]
- CCZ1B (129041049): vacuolar fusion protein CCZ1, animal type [K27045]
- GAPVD1 (129044385): GTPase-activating protein and VPS9 domain-containing protein 1 [K27566]
